Pathway: Notch signaling pathway - Dendrobates tinctorius (dyeing poison frog)
KEGG pathway dtc04330
Organism: Dendrobates tinctorius (dyeing poison frog) (Eukaryotes > Animals > Amphibians > Anura)
Derived from the reference map by orthology, which does not show that the pathway is active here.
Class: Environmental Information Processing > Signal transduction

Interactions and regulation (reference wiring, genes placed by orthology)
- LFNG/RFNG activates and inhibits NOTCH1/NOTCH3/141051732 [NOTCH1].
- NOTCH1/NOTCH3/141051732 [NOTCH1] activates DTX3L group (DTX3L, DTX1, DTX2, DTX3, 141054987 [DTX]).
- NOTCH1/NOTCH3/141051732 [NOTCH1] is linked to RBPJ via Notch intracellular domain.
- RBPJ induces expression of HES1 group (HES1, HES4, 141074187 [HES5], 141074193 [HES5], 141097881 [HES5]) and HEY1/HEY2.
- RBPJ binds SNW1.
- DLL1/DLL3/DLL4 activates NOTCH1/NOTCH3/141051732 [NOTCH1].
- JAG1/JAG2 activates and inhibits NOTCH1/NOTCH3/141051732 [NOTCH1].
- ADAM17 activates NOTCH1/NOTCH3/141051732 [NOTCH1].
- NUMBL/NUMB inhibits NOTCH1/NOTCH3/141051732 [NOTCH1].
- ITCH inhibits NOTCH1/NOTCH3/141051732 [NOTCH1] by ubiquitination.
- The complex of APH1A + PSEN1/141049015 [PSEN2] + PSENEN + NCSTN activates NOTCH1/NOTCH3/141051732 [NOTCH1].
- CREBBP group (CREBBP, EP300, KAT2B, KAT2A) activates RBPJ.
- DVL2/DVL1/DVL3 inhibits NOTCH1/NOTCH3/141051732 [NOTCH1].
- SPEN inhibits RBPJ.
- The complex of HDAC1/HDAC2 + CTBP2/CTBP1/141060599 [CTBP] inhibits RBPJ.
- HES1/HES4 inhibits RBPJ.
- The complex of HDAC1/HDAC2 + TLE1/TLE2/141049516 [GRO] inhibits RBPJ.
- The complex of HDAC1/HDAC2 + NCOR2 inhibits RBPJ.
- ATXN1L/ATXN1 inhibits RBPJ.

Genes
- DVL2 (141076761): segment polarity protein dishevelled [K02353]
- DVL1 (141097915): segment polarity protein dishevelled [K02353]
- DVL3 (141100652): segment polarity protein dishevelled [K02353]
- 141051732: Notch 1 [K02599]
- NOTCH1 (141069638): Notch 1 [K02599]
- CTBP2 (141049717): C-terminal binding protein [K04496; EC 1.1.1.428]
- 141060599: C-terminal binding protein [K04496; EC 1.1.1.428]
- CTBP1 (141088389): C-terminal binding protein [K04496; EC 1.1.1.428]
- TLE1 (141049513): groucho [K04497]
- 141049516: groucho [K04497]
- TLE2 (141050787): groucho [K04497]
- CREBBP (141057031): E1A/CREB-binding protein [K04498; EC 2.3.1.48]
- EP300 (141087457): E1A/CREB-binding protein [K04498; EC 2.3.1.48]
- PSEN1 (141056036): presenilin 1 [K04505; EC 3.4.23.-]
- 141049015: presenilin 2 [K04522; EC 3.4.23.-]
- ITCH (141059141): E3 ubiquitin-protein ligase Itchy [K05632; EC 2.3.2.26]
- LFNG (141057188): (RefSeq) beta-1,3-N-acetylglucosaminyltransferase lunatic fringe [K05948; EC 2.4.1.222]
- RFNG (141099986): (RefSeq) beta-1,3-N-acetylglucosaminyltransferase radical fringe isoform X1 [K05948; EC 2.4.1.222]
- DLL1 (141049010): delta [K06051]
- DLL3 (141051894): delta [K06051]
- DLL4 (141082759): delta [K06051]
- JAG1 (141057285): jagged-1 [K06052]
- RBPJ (141088567): recombining binding protein suppressor of hairless [K06053]
- HES1 (141092493): hairy and enhancer of split 1 [K06054]
- HES4 (141097860): hairy and enhancer of split 1 [K06054]
- 141074187: transcription factor HES-5-like isoform X1 [K06055]
- 141074193: transcription factor HES-5-like [K06055]
- 141097881: transcription factor HES-5-like [K06055]
- NUMBL (141052071): numb [K06057]
- NUMB (141056032): numb [K06057]
- DTX3L (141054981): deltex [K06058; EC 2.3.2.27]
- 141054987: deltex [K06058; EC 2.3.2.27]
- DTX1 (141057971): deltex [K06058; EC 2.3.2.27]
- DTX2 (141088083): deltex [K06058; EC 2.3.2.27]
- DTX3 (141091304): deltex [K06058; EC 2.3.2.27]
- ADAM17 (141083784): disintegrin and metalloproteinase domain-containing protein 17 [K06059; EC 3.4.24.86]
- KAT2B (141083762): histone acetyltransferase [K06062; EC 2.3.1.48]
- KAT2A (141086378): histone acetyltransferase [K06062; EC 2.3.1.48]
- SNW1 (141099088): SNW domain-containing protein 1 [K06063]
- NCOR2 (141098380): nuclear receptor co-repressor 2 [K06065]
- HDAC1 (141055043): histone deacetylase 1/2 [K06067; EC 3.5.1.98]
- HDAC2 (141089519): histone deacetylase 1/2 [K06067; EC 3.5.1.98]
- PSENEN (141085200): presenilin enhancer 2 [K06170]
- NCSTN (141083035): nicastrin [K06171]
- APH1A (141082998): gamma-secretase subunit APH-1 [K06172]
- HEY1 (141053215): hairy and enhancer of split related with YRPW motif [K09091]
- HEY2 (141089395): hairy and enhancer of split related with YRPW motif [K09091]
- NOTCH3 (141100359): Notch 3 [K20995]
- JAG2 (141085310): jagged-2 [K21635]
- ATXN1L (141097432): ataxin-1 [K23616]
- ATXN1 (141101117): ataxin-1 [K23616]
- SPEN (141085109): Msx2-interacting protein [K25100]
